Selenocysteinyl-tRNA(Sec) biosynthesis in Andreesenia angusta

Class: Aminoacyl-tRNA biosynthesis. Proteins placed by automatic annotation (unreviewed entries).

Sub-pathway: L-seryl-tRNA(Sec) from L-serine and tRNA(Sec)
Step 1 of 1: serine--tRNA ligase (EC 6.1.1.11). Genes: serS (EUAN_20980, A0A1S1V4E6)
  tRNA(Sec) + L-serine + ATP = L-seryl-tRNA(Sec) + AMP + diphosphate + H(+) [RHEA:42580]
  tRNA(Ser) + L-serine + ATP = L-seryl-tRNA(Ser) + AMP + diphosphate + H(+) [RHEA:12292]

Sub-pathway: selenocysteinyl-tRNA(Sec) from L-seryl-tRNA(Sec) (bacterial route)
Step 1 of 1: L-seryl-tRNA(Sec) selenium transferase (EC 2.9.1.1). Genes: selA (EUAN_10860, A0A1S1V7I5)
  L-seryl-tRNA(Sec) + selenophosphate + H(+) = L-selenocysteinyl-tRNA(Sec) + phosphate [RHEA:22728]
